Other glycan degradation - Sedimentisphaera cyanobacteriorum L21-RPul-D3
KEGG pathway pbu00511
Organism: Sedimentisphaera cyanobacteriorum L21-RPul-D3 (Prokaryotes > Bacteria > Planctomycetota > Sedimentisphaera)
Projected from a reference pathway through KEGG orthologs, so not all of it need apply to this organism.
Class: Metabolism > Glycan biosynthesis and metabolism

## Genes
nedA_3 (L21SP3_00913): Sialidase precursor [K01186; EC 3.2.1.18]
lacZ_1 (L21SP3_00007): Beta-galactosidase [K01190; EC 3.2.1.23]
lacZ_2 (L21SP3_00152): Beta-galactosidase [K01190; EC 3.2.1.23]
lacZ_4 (L21SP3_00292): Beta-galactosidase [K01190; EC 3.2.1.23]
lacZ_5 (L21SP3_00348): Beta-galactosidase [K01190; EC 3.2.1.23]
lacZ_6 (L21SP3_00377): Beta-galactosidase [K01190; EC 3.2.1.23]
lacZ_8 (L21SP3_00830): Beta-galactosidase [K01190; EC 3.2.1.23]
lacZ_9 (L21SP3_00831): Beta-galactosidase [K01190; EC 3.2.1.23]
ebgA_1 (L21SP3_01595): Evolved beta-galactosidase subunit alpha [K01190; EC 3.2.1.23]
lacZ_10 (L21SP3_01721): Beta-galactosidase [K01190; EC 3.2.1.23]
lacZ_11 (L21SP3_01767): Beta-galactosidase [K01190; EC 3.2.1.23]
lacZ_12 (L21SP3_01855): Beta-galactosidase [K01190; EC 3.2.1.23]
lacZ_14 (L21SP3_02115): Beta-galactosidase [K01190; EC 3.2.1.23]
ebgA_2 (L21SP3_02172): Evolved beta-galactosidase subunit alpha [K01190; EC 3.2.1.23]
exo_I (L21SP3_01562): Beta-hexosaminidase [K12373; EC 3.2.1.52]
mngB (L21SP3_01716): Mannosylglycerate hydrolase [K01191; EC 3.2.1.24]
L21SP3_01290: Alpha-L-fucosidase [K01206; EC 3.2.1.51]
L21SP3_01293: Alpha-L-fucosidase [K01206; EC 3.2.1.51]
L21SP3_00785: Trehalose and maltose hydrolases (possible phosphorylases) [K15923; EC 3.2.1.51]
L21SP3_02126: putative bile acid beta-glucosidase [K17108; EC 3.2.1.45]
